Carbohydrate metabolism > sucrose metabolism > degradation > invertase activities > acid beta-fructofuranosidase (VIN)
Oryza sativa Kitaake, MapMan bin assignment (PLAZA 5.0)

Identifier: 3.1.4.1.2
Parent bin: Carbohydrate metabolism > sucrose metabolism > degradation > invertase activities

Genes assigned to this bin (2):
- OsKitaake02g005600
- OsKitaake04g208800
